Organism: Marchantia polymorpha
Source: MapMan bin assignment (PLAZA 5.0)

Genes assigned to this bin (1):
- Mapoly0061s0052

MapMan bin: Coenzyme metabolism > thiamine pyrophosphate biosynthesis > hydroxymethylpyrimidine diphosphate biosynthesis > thiamine monophosphate phosphatase (Th2)
Identifier: 7.2.1.3
Parent bin: Coenzyme metabolism > thiamine pyrophosphate biosynthesis > hydroxymethylpyrimidine diphosphate biosynthesis
